lipid-dependent phytate biosynthesis I (via Ins(1,4,5)P3)

Organism: Elaeis guineensis
Source: OilpalmCyc enzyme list, placed on PMN pathways by enzyme name (computationally predicted pathway/genome database)

Reactions in order:
1. D-myo-inositol (1,4,5)-trisphosphate + ATP => H+ + D-myo-inositol (1,4,5,6)-tetrakisphosphate + ADP (EC 2.7.1.151; 2.7.1.151-RXN)
   no enzyme is linked to this step in the database
2. D-myo-inositol (1,4,5,6)-tetrakisphosphate + ATP => H+ + D-myo-inositol 1,3,4,5,6-pentakisphosphate + ADP (EC 2.7.1.151; RXN-7162)
   no enzyme is linked to this step in the database
3. ATP + D-myo-inositol 1,3,4,5,6-pentakisphosphate => ADP + phytate + H+ (EC 2.7.1.158; RXN-7163)
   enzyme: inositol-1,3,4,5,6-pentakisphosphate 2-kinase, encoded by p5.00_sc00036_p0201
4. D-myo-inositol (1,4,5,6)-tetrakisphosphate + ATP => H+ + D-myo-inositol (1,2,4,5,6)-pentakisphosphate + ADP (EC 2.7.1; RXN-7182)
   no enzyme is linked to this step in the database
   follows step 1

Genes (1): p5.00_sc00036_p0201

Identifier: PWY-4541
Synonyms: lipid-dependent phytic acid biosynthesis I (via Ins(1,4,5)P3); lipid-dependent InsP6 biosynthesis I (via Ins(1,4,5)P3)
Pathway class: Cyclitol Degradation; Cyclitols Biosynthesis
Linked pathways: D-myo-inositol 1,3,4,5,6-pentakisphosphate -> lipid-dependent phytate biosynthesis II (via Ins(1,3,4)P3); D-myo-inositol (1,4,5)-trisphosphate -> phospholipases

Summary (from the reference record of this pathway):
General Information: Phytate (phytic acid) is the most abundant myo-inositol phosphate (hexakisphosphate) in plant cells. Phytate serves as a storage form of myo-inositol, phosphate and mineral nutrients for utilization during seed germination and seedling growth. It is deposited within single-membrane storage organelles referred to as protein bodies and is usually present as mixed complexes with minerals (K+, Mg2+, Ca2+, Fe2+, Zn2+) known as phytin [PMID 11590064, 8744268]. Up to 80% of the total seed phosphorus is stored in phytin [PMID 15700415]. Although phytate is found in large quantities in seeds, it is also present in other plant tissues and organs such as pollen, roots, tuber and turions (for review see [PMID 14568069]). The potential of phytate to form very stable complexes with mineral and proteins confers upon this molecule its notorious antinutritional properties. Humans and monogastric animals lack the hydrolytic phytases in their digestive tract. Therefore, the high concentrations of phytate in food grains and its ability to chelate mineral cations compromise mineral absorption. Undigested phytate in animal waste also contributes to eutrophication and environmental phosphorus pollution [PMID 11590064, 11906835]. Currently, little is known of the biosynthesis of phytate. There appears to be several routes of synthesis: a lipid-dependent route which uses Ins(1,4,5)P3 produced from phosphatidylinositol 4,5-biphosphate hydrolysis by phospholipase C (see phospholipases), and a lipid-independent route relying on the phosphorylation of myo-inositol or Ins(3)P. This Pathway in Plants: In this pathway, phytate is obtained from the successive phosphorylation of Ins(1,4,5)P3. This latter compound is released from PtdIns(4,5)P2 (phosphatidylinositol 4,5-biphosphate) by the action of a specific phospholipase C. The following phosphorylation steps are catalyzed by two enzymes: an Ins(1,4,5)P3 3-/5-/6-kinase, which in Arabidopsis thaliana is encoded by two genes, AtIPK2α andAtIPK2β; and an inositol polyphosphate 2-kinase, encoded by the Arabidopsis AtIPK1 gene. All of these proteins can catalyze the conversion of several inositol phosphates.
